Target: Fgf10
Organism: Rattus norvegicus (translated from human by orthology)
Identifier: P70492
Protein name: Fibroblast growth factor 10

Regulation collected from pathway and interaction resources:
Fgfr2 acts on Fgf10 [CellCall, CellPhoneDB, HINT, HPRD, Lit-BM-17, PhosphoPoint, SPIKE, Wang; PMID 12591959, 9582367, 10339576, 25241761, 17145710]
Fgf9 (Fibroblast growth factor 9) activates Fgf10 [SignaLink3; PMID 23331499, 8663044]
A6HC52 activates Fgf10 [SPIKE; PMID 12874121]
Gata3 activates Fgf10 [SPIKE; PMID 16806848]
Signalling regulators without a cited paper, each inhibits Fgf10: A6J802, Mapk1, Mapk3, Src [Wang]
A6J1K2 induces transcription of Fgf10 [ExTRI, GEREDB, SIGNOR; PMID 12399308, 12490567, 12508227, 12810598, 18451335, 20950450]
Gli2 represses transcription of Fgf10 [TFactS; PMID 12384550, 15328011]
Isl1 (Insulin gene enhancer protein ISL-1) induces transcription of Fgf10 [ExTRI, Pavlidis2021, TRRUST, DoRothEA confidence D; PMID 22303449, 23093675]
E2f4 regulates transcription of Fgf10 [HTRIdb; PMID 17531812]
Etv1 induces transcription of Fgf10 [ExTRI, NTNU.Curated; PMID 25109552]
Etv4 represses transcription of Fgf10 [ExTRI, NTNU.Curated; PMID 19410332]
Ewsr1 induces transcription of Fgf10 [ExTRI, NTNU.Curated; PMID 25109552]
Gata4 (Transcription factor GATA-4) induces transcription of Fgf10 [Pavlidis2021, TRRUST, DoRothEA confidence D; PMID 22303449]
Pax9 induces transcription of Fgf10 [ExTRI, NTNU.Curated; PMID 24173808]
Pbx1 induces transcription of Fgf10 [Pavlidis2021; PMID 24591256]
Rela represses transcription of Fgf10 [ExTRI, NTNU.Curated; PMID 23558680]
Runx2 induces transcription of Fgf10 [ExTRI, NTNU.Curated; PMID 22972545]
Sp3 represses transcription of Fgf10 [ExTRI, NTNU.Curated; PMID 23558680]
Tbx20 induces transcription of Fgf10 [TRRUST, DoRothEA confidence D; PMID 22303449]
Tcf3 induces transcription of Fgf10 [ExTRI, NTNU.Curated; PMID 22972545]
Twist1 induces transcription of Fgf10 [NTNU.Curated; PMID 22972545]